Isoprenoid biosynthesis in Superficieibacter HKU1

Genome GCF_029319185.1 (Gammaproteobacteria); 13 of 18 orthologous groups present.

- GlpA, Glycerol-3-phosphate dehydrogenase (COG0578; EC 1.1.5.3): P0H77_RS01885 (WP_276161931.1, 502 aa), P0H77_RS14680 (WP_276157584.1, 542 aa)
- GpsA, Glycerol-3-phosphate dehydrogenase (COG0240; EC 1.1.1.94): P0H77_RS00980 (WP_276161180.1, 339 aa)
- DAK1, Dihydroxyacetone kinase (COG2376; EC 2.7.1.29;EC 2.7.1.121): P0H77_RS03220 (WP_276163557.1, 546 aa)
- GldA, Glycerol dehydrogenase (COG0371; EC 1.1.1.6): P0H77_RS07110 (WP_276164202.1, 362 aa), P0H77_RS19395 (WP_276158842.1, 366 aa)
- Idi, Isopentenyldiphosphate isomerase (COG1443; EC 5.3.3.2): P0H77_RS14950 (WP_276157625.1, 181 aa), P0H77_RS17735 (WP_276158602.1, 182 aa)
- LldD, Isopentenyl-diphosphate delta-isomerase (COG1304; EC 5.3.3.2): P0H77_RS00995 (WP_276161186.1, 396 aa), P0H77_RS05600 (WP_276163933.1, 341 aa), P0H77_RS17025 (WP_276158482.1, 387 aa)
- Dxr, 1-deoxy-D-xylulose 5-phosphate reductoisomerase (COG0743; EC 1.1.1.267): P0H77_RS05065 (WP_276163852.1, 398 aa)
- IspA, Geranylgeranyl pyrophosphate synthase (COG0142; EC 2.5.1.10): P0H77_RS05595 (WP_276163932.1, 303 aa), P0H77_RS05975 (WP_276164001.1, 299 aa), P0H77_RS20180 (WP_276158976.1, 323 aa)
- IspD, 2-C-methyl-D-erythritol 4-phosphate cytidylyltransferase (COG1211; EC 2.7.7.60): P0H77_RS17135 (WP_276158499.1, 236 aa)
- IspE, 4-diphosphocytidyl-2-C-methyl-D-erythritol 2-phosphate synthase (COG1947; EC 2.7.1.148): P0H77_RS12300 (WP_276157194.1, 289 aa)
- IspF, 2-C-methyl-D-erythritol 2,4-cyclodiphosphate synthase (COG0245; EC 4.6.1.12): P0H77_RS17130 (WP_176919348.1, 159 aa)
- IspG, 4-hydroxy-3-methylbut-2-enyl diphosphate synthase IspG/GcpE (COG0821; EC 1.17.7.1;EC 1.17.7.3): P0H77_RS15760 (WP_276158014.1, 372 aa)
- IspH, 4-Hydroxy-3-methylbut-2-enyl diphosphate reductase IspH (COG0761; EC 1.17.7.4): P0H77_RS04290 (WP_276163718.1, 316 aa)
Not found in this genome: PksG (COG3425), HMG1 (COG1257), ERG12 (COG1577), ERG8 (COG3890), MVD1 (COG3407)
